Gut microbiome atlas model msp_0769: D-Arginine and D-ornithine metabolism
Organism: Agathobaculum butyriciproducens (metagenomic species pangenome msp_0769)
3 reactions.
The model file names no subsystems; reactions are grouped by the subsystem or pathway that their identifiers have in BiGG, VMH, KEGG or MetaCyc, so a group may be only a fragment of its pathway.

1. D-threo-2,4-diaminopentanoate:NADP+ oxidoreductase(phosphorylating) (rxn02931), EC 1.2.1.12, 1.4.1.12
   H2O + NADP + 2,4-Diaminopentanoate <=> NADPH + NH3 + H+ + 2-Amino-4-oxopentanoate  (cytosol)

2. D-Ornithine:2-oxoglutarate aminotransferase (rxn06168), EC 2.6.1.21
   D-Ornithine + 2-Oxo acid <=> H+ + 2-Oxo-5-aminovalerate + D-Amino acid  (cytosol)

3. D-Arginine:2-oxoglutarate aminotransferase (rxn06281), EC 2.6.1.21
   D-Arginine + 2-Oxo acid <=> H+ + 2-Oxo-5-guanidinopentanoate + D-Amino acid  (cytosol)